Organism: Capsella rubella
Source: PlantRegMap
Method: promoter scan with the factor's binding motif, no further support

Genes with the motif in their promoter (449):
Carubv10018880m.g, Carubv10019160m.g, Carubv10011334m.g, Carubv10001911m.g, Carubv10008000m.g, Carubv10011731m.g, Carubv10025389m.g, Carubv10003242m.g, Carubv10012702m.g, Carubv10022538m.g, Carubv10015602m.g, Carubv10010431m.g, Carubv10009190m.g, Carubv10020560m.g, Carubv10006365m.g, Carubv10020142m.g, Carubv10013636m.g, Carubv10007796m.g, Carubv10011639m.g, Carubv10005998m.g, Carubv10001237m.g, Carubv10021235m.g, Carubv10012388m.g, Carubv10022465m.g, Carubv10024740m.g,
Carubv10018192m.g, Carubv10001427m.g, Carubv10011099m.g, Carubv10025421m.g, Carubv10022117m.g, Carubv10028098m.g, Carubv10025409m.g, Carubv10028504m.g, Carubv10024581m.g, Carubv10001260m.g, Carubv10018913m.g, Carubv10027530m.g, Carubv10020863m.g, Carubv10012044m.g, Carubv10018094m.g, Carubv10011997m.g, Carubv10017064m.g, Carubv10025492m.g, Carubv10027911m.g, Carubv10018461m.g, Carubv10023779m.g, Carubv10015086m.g, Carubv10028299m.g, Carubv10023041m.g, Carubv10007361m.g,
Carubv10027612m.g, Carubv10015338m.g, Carubv10027962m.g, Carubv10000395m.g, Carubv10026252m.g, Carubv10001884m.g, Carubv10010400m.g, Carubv10001296m.g, Carubv10017854m.g, Carubv10005188m.g, Carubv10011767m.g, Carubv10027455m.g, Carubv10007718m.g, Carubv10028268m.g, Carubv10025156m.g, Carubv10024542m.g, Carubv10024777m.g, Carubv10010864m.g, Carubv10000175m.g, Carubv10010520m.g, Carubv10000998m.g, Carubv10006168m.g, Carubv10020263m.g, Carubv10025455m.g, Carubv10005820m.g,
Carubv10002513m.g, Carubv10001227m.g, Carubv10016767m.g, Carubv10018142m.g, Carubv10014131m.g, Carubv10011396m.g, Carubv10022467m.g, Carubv10009642m.g, Carubv10010440m.g, Carubv10008027m.g, Carubv10013680m.g, Carubv10001019m.g, Carubv10010625m.g, Carubv10007276m.g, Carubv10021547m.g, Carubv10010852m.g, Carubv10007619m.g, Carubv10018730m.g, Carubv10000407m.g, Carubv10025919m.g, Carubv10002473m.g, Carubv10014319m.g, Carubv10023798m.g, Carubv10009327m.g, Carubv10016139m.g,
Carubv10018170m.g, Carubv10023366m.g, Carubv10010955m.g, Carubv10007730m.g, Carubv10024467m.g, Carubv10027916m.g, Carubv10020508m.g, Carubv10015320m.g, Carubv10005044m.g, Carubv10000483m.g, Carubv10021738m.g, Carubv10003159m.g, Carubv10016831m.g, Carubv10026422m.g, Carubv10009656m.g, Carubv10009557m.g, Carubv10015482m.g, Carubv10000172m.g, Carubv10000826m.g, Carubv10005547m.g, Carubv10026976m.g, Carubv10016137m.g, Carubv10025392m.g, Carubv10025356m.g, Carubv10025661m.g,
Carubv10008660m.g, Carubv10017633m.g, Carubv10001861m.g, Carubv10022815m.g, Carubv10024529m.g, Carubv10006669m.g, Carubv10007020m.g, Carubv10000633m.g, Carubv10015205m.g, Carubv10021242m.g, Carubv10010921m.g, Carubv10018573m.g, Carubv10027789m.g, Carubv10002924m.g, Carubv10010097m.g, Carubv10011829m.g, Carubv10025489m.g, Carubv10023142m.g, Carubv10013826m.g, Carubv10008969m.g, Carubv10010934m.g, Carubv10025882m.g, Carubv10028076m.g, Carubv10014520m.g, Carubv10027605m.g,
Carubv10027931m.g, Carubv10025552m.g, Carubv10000364m.g, Carubv10028030m.g, Carubv10027271m.g, Carubv10019233m.g, Carubv10019593m.g, Carubv10019010m.g, Carubv10016482m.g, Carubv10002565m.g, Carubv10019667m.g, Carubv10007596m.g, Carubv10002707m.g, Carubv10011651m.g, Carubv10017136m.g, Carubv10001379m.g, Carubv10028035m.g, Carubv10002405m.g, Carubv10011097m.g, Carubv10007503m.g, Carubv10019132m.g, Carubv10005119m.g, Carubv10012520m.g, Carubv10008216m.g, Carubv10019595m.g,
Carubv10010793m.g, Carubv10025850m.g, Carubv10011892m.g, Carubv10018859m.g, Carubv10018901m.g, Carubv10018937m.g, Carubv10028361m.g, Carubv10028572m.g, Carubv10000321m.g, Carubv10015653m.g, Carubv10016207m.g, Carubv10026657m.g, Carubv10003329m.g, Carubv10000275m.g, Carubv10002852m.g, Carubv10025097m.g, Carubv10006417m.g, Carubv10001060m.g, Carubv10025881m.g, Carubv10020210m.g, Carubv10027458m.g, Carubv10024918m.g, Carubv10018409m.g, Carubv10003269m.g, Carubv10023055m.g,
Carubv10017851m.g, Carubv10027540m.g, Carubv10017182m.g, Carubv10019748m.g, Carubv10015789m.g, Carubv10011193m.g, Carubv10001724m.g, Carubv10007418m.g, Carubv10015090m.g, Carubv10019215m.g, Carubv10005875m.g, Carubv10003080m.g, Carubv10002764m.g, Carubv10015893m.g, Carubv10016313m.g, Carubv10018098m.g, Carubv10003014m.g, Carubv10016103m.g, Carubv10024194m.g, Carubv10015069m.g, Carubv10027922m.g, Carubv10023536m.g, Carubv10019456m.g, Carubv10009124m.g, Carubv10025136m.g,
Carubv10001377m.g, Carubv10007966m.g, Carubv10008327m.g, Carubv10025065m.g, Carubv10011886m.g, Carubv10012398m.g, Carubv10028010m.g, Carubv10006457m.g, Carubv10025803m.g, Carubv10005477m.g, Carubv10020986m.g, Carubv10023372m.g, Carubv10018683m.g, Carubv10019205m.g, Carubv10002938m.g, Carubv10003495m.g, Carubv10006507m.g, Carubv10013924m.g, Carubv10002607m.g, Carubv10013127m.g, Carubv10018217m.g, Carubv10011166m.g, Carubv10018988m.g, Carubv10000030m.g, Carubv10010033m.g,
Carubv10005533m.g, Carubv10025117m.g, Carubv10014229m.g, Carubv10012589m.g, Carubv10019579m.g, Carubv10011909m.g, Carubv10019285m.g, Carubv10007221m.g, Carubv10021298m.g, Carubv10022253m.g, Carubv10018150m.g, Carubv10018131m.g, Carubv10016809m.g, Carubv10016511m.g, Carubv10001725m.g, Carubv10025683m.g, Carubv10017469m.g, Carubv10025666m.g, Carubv10010739m.g, Carubv10014014m.g, Carubv10008198m.g, Carubv10028091m.g, Carubv10021913m.g, Carubv10008034m.g, Carubv10021825m.g,
Carubv10011825m.g, Carubv10015757m.g, Carubv10003208m.g, Carubv10014040m.g, Carubv10018959m.g, Carubv10016186m.g, Carubv10020916m.g, Carubv10010946m.g, Carubv10021846m.g, Carubv10019912m.g, Carubv10017807m.g, Carubv10028346m.g, Carubv10004478m.g, Carubv10007514m.g, Carubv10002786m.g, Carubv10003255m.g, Carubv10003492m.g, Carubv10020500m.g, Carubv10018647m.g, Carubv10025270m.g, Carubv10015278m.g, Carubv10022157m.g, Carubv10002498m.g, Carubv10019441m.g, Carubv10001958m.g,
Carubv10014840m.g, Carubv10000029m.g, Carubv10024091m.g, Carubv10019340m.g, Carubv10018792m.g, Carubv10003253m.g, Carubv10015134m.g, Carubv10019443m.g, Carubv10016439m.g, Carubv10027596m.g, Carubv10027634m.g, Carubv10017684m.g, Carubv10004686m.g, Carubv10009584m.g, Carubv10026182m.g, Carubv10024454m.g, Carubv10024475m.g, Carubv10011661m.g, Carubv10002154m.g, Carubv10006086m.g, Carubv10020831m.g, Carubv10003107m.g, Carubv10020195m.g, Carubv10015166m.g, Carubv10014393m.g,
Carubv10014707m.g, Carubv10017163m.g, Carubv10001013m.g, Carubv10007265m.g, Carubv10015071m.g, Carubv10017023m.g, Carubv10024943m.g, Carubv10015148m.g, Carubv10006356m.g, Carubv10000122m.g, Carubv10027539m.g, Carubv10024634m.g, Carubv10008035m.g, Carubv10012208m.g, Carubv10026359m.g, Carubv10012028m.g, Carubv10003223m.g, Carubv10012453m.g, Carubv10002123m.g, Carubv10006347m.g, Carubv10015761m.g, Carubv10016428m.g, Carubv10007940m.g, Carubv10008770m.g, Carubv10022462m.g,
Carubv10028671m.g, Carubv10000018m.g, Carubv10018861m.g, Carubv10025052m.g, Carubv10003781m.g, Carubv10009086m.g, Carubv10022436m.g, Carubv10012005m.g, Carubv10011000m.g, Carubv10012991m.g, Carubv10018347m.g, Carubv10015464m.g, Carubv10007426m.g, Carubv10016380m.g, Carubv10027788m.g, Carubv10025820m.g, Carubv10022846m.g, Carubv10007532m.g, Carubv10017980m.g, Carubv10025103m.g, Carubv10017806m.g, Carubv10028667m.g, Carubv10003895m.g, Carubv10011756m.g, Carubv10003656m.g,
Carubv10002976m.g, Carubv10028392m.g, Carubv10021912m.g, Carubv10015018m.g, Carubv10013669m.g, Carubv10024635m.g, Carubv10022282m.g, Carubv10010494m.g, Carubv10000696m.g, Carubv10006733m.g, Carubv10011328m.g, Carubv10018943m.g, Carubv10006195m.g, Carubv10016193m.g, Carubv10023525m.g, Carubv10022695m.g, Carubv10013949m.g, Carubv10012969m.g, Carubv10027733m.g, Carubv10024711m.g, Carubv10009865m.g, Carubv10015472m.g, Carubv10026878m.g, Carubv10007056m.g, Carubv10012615m.g,
Carubv10006891m.g, Carubv10000413m.g, Carubv10008521m.g, Carubv10003846m.g, Carubv10009902m.g, Carubv10011381m.g, Carubv10000302m.g, Carubv10003313m.g, Carubv10001619m.g, Carubv10016081m.g, Carubv10000976m.g, Carubv10015306m.g, Carubv10012949m.g, Carubv10019777m.g, Carubv10024543m.g, Carubv10014916m.g, Carubv10027198m.g, Carubv10027770m.g, Carubv10010521m.g, Carubv10025159m.g, Carubv10000036m.g, Carubv10007935m.g, Carubv10026043m.g, Carubv10027964m.g, Carubv10007275m.g,
Carubv10019307m.g, Carubv10022017m.g, Carubv10020230m.g, Carubv10002895m.g, Carubv10006743m.g, Carubv10014871m.g, Carubv10020727m.g, Carubv10000119m.g, Carubv10007123m.g, Carubv10009769m.g, Carubv10021992m.g, Carubv10022139m.g, Carubv10014799m.g, Carubv10019451m.g, Carubv10022284m.g, Carubv10002709m.g, Carubv10011047m.g, Carubv10022709m.g, Carubv10023498m.g, Carubv10014892m.g, Carubv10002618m.g, Carubv10009175m.g, Carubv10023153m.g, Carubv10019555m.g

Regulon: Carubv10026697m.g targets
